L-arginine degradation X (arginine monooxygenase pathway)

Organism: Zea mays Ki3
Source: MaizeGDB_E2P2_Ki3 E2P2 pathway table (computationally predicted pathway/genome database)

Identifier: ARGDEG-V-PWY
Pathway class: L-arginine Degradation
Evidence in the reference record: computational

Summary (from the reference record of this pathway):
Summary from MetaCyc:

Several Actinobacteria, including Streptomyces griseus, Streptomyces violaceochromogenes, Brevibacterium helvolum and Arthrobacter globiformis can utilize L-arginine as the sole source for carbon and nitrogen utilizing a pathway that involves the intermediate 4-guanidinobutanamide [PMID 7766193]. The same pathway was also observed in the eukaryotic parasite Leishmania donovani [PMID 3600696].

In this pathway L-arginine is degraded via 4-guanidinobutanamide, 4-guanidinobutanoate, and 4-aminobutanoate, which is eventually degraded via succinate semialdehyde into succinate, and fed into the TCA cycle I (prokaryotic) (see the pathway superpathway of 4-aminobutanoate degradation) [PMID 13373855, 5936244]. ammonia and urea are produced during this process, providing the direct nitrogen source for the organism (urea can be used after it is split by the enzyme urease into ammonia and CO2).

The enzymes involved, MONOMER-11564, MONOMER-11565, and MONOMER-11566, were shown to be induced by L-arginine added to the culture medium.

A commercial process has been developed to produce MONOMER-11564 from Streptomyces griseus in 20 and 200 liter tank fermentors.

There is also evidence that this pathway can occur in citrus trees (Citrus unshiu), and the intermediate compounds have been found in several other plant species.

Reaction steps:
1. dioxygen + L-arginine => H2O + CO2 + 4-guanidinobutanamide (EC 1.13.12.1; ARGININE-2-MONOOXYGENASE-RXN)
   no enzyme is linked to this step in the database
2. 4-guanidinobutanamide + H2O => ammonium + 4-guanidinobutanoate (EC 3.5.1.4; GUANIDINOBUTANAMIDE-NH3-RXN)
   enzyme: amidase, encoded by Zm00029ab056270, Zm00029ab112670, Zm00029ab223990, Zm00029ab265850
3. 4-guanidinobutanoate + H2O => 4-aminobutanoate + urea (EC 3.5.3.7; GUANIDINOBUTYRASE-RXN)
   no enzyme is linked to this step in the database

Genes (4): Zm00029ab056270, Zm00029ab112670, Zm00029ab223990, Zm00029ab265850
